Organism: Manihot esculenta
Source: MapMan bin assignment (MapMan store resource 540)

Genes assigned to this bin (1):
- manes.03g134400

MapMan bin: Nucleotide metabolism > purines > ribonucleotide (RN) anabolism > glycinamide RN transformylase (PUR3)
Identifier: 6.1.1.3
Parent bin: Nucleotide metabolism > purines > ribonucleotide (RN) anabolism
